Pathway: Ribosome - Subtercola endophyticus
KEGG pathway suba03010
Organism: Subtercola endophyticus (Prokaryotes > Bacteria > Actinomycetota > Subtercola)
Derived from the reference map by orthology, which does not show that the pathway is active here.
Class: Genetic Information Processing > Translation

## Genes
* LQ955_08180: 16S ribosomal RNA [K01977]
* LQ955_10015: 16S ribosomal RNA [K01977]
* LQ955_08175: 23S ribosomal RNA [K01980]
* LQ955_10010: 23S ribosomal RNA [K01980]
* rrf (LQ955_08170): 5S ribosomal RNA [K01985]
* rrf (LQ955_10005): 5S ribosomal RNA [K01985]
* rpsA (LQ955_06140): 30S ribosomal protein S1 [K02945]
* rpsB (LQ955_09720): 30S ribosomal protein S2 [K02967]
* rpsC (LQ955_00510): 30S ribosomal protein S3 [K02982]
* rpsD (LQ955_05875): 30S ribosomal protein S4 [K02986]
* rpsE (LQ955_00560): 30S ribosomal protein S5 [K02988]
* rpsF (LQ955_15955): 30S ribosomal protein S6 [K02990]
* rpsG (LQ955_00420): 30S ribosomal protein S7 [K02992]
* rpsH (LQ955_00545): 30S ribosomal protein S8 [K02994]
* rpsI (LQ955_00720): 30S ribosomal protein S9 [K02996]
* rpsJ (LQ955_00475): 30S ribosomal protein S10 [K02946]
* rpsK (LQ955_00640): 30S ribosomal protein S11 [K02948]
* rpsL (LQ955_00415): 30S ribosomal protein S12 [K02950]
* rpsM (LQ955_00635): 30S ribosomal protein S13 [K02952]
* rpsN (LQ955_16065): 30S ribosomal protein S14 [K02954]
* rpsO (LQ955_05045): 30S ribosomal protein S15 [K02956]
* rpsO (LQ955_07985): 30S ribosomal protein S15 [K02956]
* rpsP (LQ955_09815): 30S ribosomal protein S16 [K02959]
* rpsQ (LQ955_00525): 30S ribosomal protein S17 [K02961]
* rpsR (LQ955_15965): 30S ribosomal protein S18 [K02963]
* rpsS (LQ955_00500): 30S ribosomal protein S19 [K02965]
* rpsT (LQ955_08475): 30S ribosomal protein S20 [K02968]
* rplA (LQ955_13195): 50S ribosomal protein L1 [K02863]
* rplB (LQ955_00495): 50S ribosomal protein L2 [K02886]
* rplC (LQ955_00480): 50S ribosomal protein L3 [K02906]
* rplD (LQ955_00485): 50S ribosomal protein L4 [K02926]
* rplE (LQ955_00540): 50S ribosomal protein L5 [K02931]
* rplF (LQ955_00550): 50S ribosomal protein L6 [K02933]
* rplI (LQ955_15970): 50S ribosomal protein L9 [K02939]
* rplJ (LQ955_13050): 50S ribosomal protein L10 [K02864]
* rplK (LQ955_13200): 50S ribosomal protein L11 [K02867]
* rplL (LQ955_13045): 50S ribosomal protein L7/L12 [K02935]
* rplM (LQ955_00715): 50S ribosomal protein L13 [K02871]
* rplN (LQ955_00530): 50S ribosomal protein L14 [K02874]
* rplO (LQ955_00570): 50S ribosomal protein L15 [K02876]
* rplP (LQ955_00515): 50S ribosomal protein L16 [K02878]
* rplQ (LQ955_00650): 50S ribosomal protein L17 [K02879]
* rplR (LQ955_00555): 50S ribosomal protein L18 [K02881]
* rplS (LQ955_09775): 50S ribosomal protein L19 [K02884]
* rplT (LQ955_08250): 50S ribosomal protein L20 [K02887]
* rplU (LQ955_09000): 50S ribosomal protein L21 [K02888]
* rplV (LQ955_00505): 50S ribosomal protein L22 [K02890]
* rplW (LQ955_00490): 50S ribosomal protein L23 [K02892]
* rplX (LQ955_00535): 50S ribosomal protein L24 [K02895]
* LQ955_02950: 50S ribosomal protein L25/general stress protein Ctc [K02897]
* rpmA (LQ955_08995): 50S ribosomal protein L27 [K02899]
* rpmB (LQ955_16055): 50S ribosomal protein L28 [K02902]
* rpmC (LQ955_00520): 50S ribosomal protein L29 [K02904]
* rpmD (LQ955_00565): 50S ribosomal protein L30 [K02907]
* LQ955_06345: type B 50S ribosomal protein L31 [K02909]
* rpmF (LQ955_10070): 50S ribosomal protein L32 [K02911]
* rpmG (LQ955_16060): 50S ribosomal protein L33 [K02913]
* rpmH (LQ955_15320): 50S ribosomal protein L34 [K02914]
* rpmI (LQ955_08255): 50S ribosomal protein L35 [K02916]
* rpmJ (LQ955_00630): 50S ribosomal protein L36 [K02919]
